Organism: Sus scrofa

Receptors in cell-cell communication lists:
- ACKR2: listed by ConnectomeDB2025; inferred from the human pair; PMID 9405404
- CCR1: listed by ConnectomeDB2025; inferred from the human pair; PMID 12381680
- CCR3: listed by ConnectomeDB2025; inferred from the human pair; PMID 7622448
- CCR5: listed by ConnectomeDB2025; inferred from the human pair; PMID 12427015, 16298345, 8663314
- CCR8: listed by ConnectomeDB2025; inferred from the human pair; PMID 9521068

Ligand: CCL4
Protein name: C-C motif chemokine 4